A KEGG organism pathway
Organism: Archaeoglobus veneficus (Prokaryotes > Archaea > Methanobacteriota > Archaeoglobus)
The steps and any description are KEGG's general ones. This genome's genes are matched to them by orthology.

Reaction sequence 1
1) Phosphoenolpyruvate + CO2 => Oxaloacetate. Orthophosphate + Oxaloacetate <=> H2O + Phosphoenolpyruvate + CO2 (R00345, EC 4.1.1.31). Catalysed by phosphoenolpyruvate carboxylase: Arcve_2006.
2) Oxaloacetate <=> (S)-Malate. (S)-Malate + NAD+ <=> Oxaloacetate + NADH + H+ (R00342, EC 1.1.1.37). Catalysed by malate dehydrogenase: Arcve_1885.

Further reactions
- Pyruvate <=> Acetyl-CoA. 2 Reduced ferredoxin + Acetyl-CoA + CO2 + 2 H+ <=> 2 Oxidized ferredoxin + Pyruvate + CoA (R01196, EC 1.2.7.1). Catalysed by pyruvate ferredoxin oxidoreductase alpha subunit: Arcve_0797, Arcve_1207, Arcve_1545; pyruvate ferredoxin oxidoreductase beta subunit: Arcve_1208, Arcve_1546, Arcve_0796; pyruvate ferredoxin oxidoreductase delta subunit: Arcve_1544, Arcve_1206; pyruvate ferredoxin oxidoreductase gamma subunit: Arcve_1205, Arcve_0802, Arcve_0801, Arcve_1543.
- Pyruvate <=> Phosphoenolpyruvate. ATP + Pyruvate + H2O <=> AMP + Phosphoenolpyruvate + Orthophosphate (R00199, EC 2.7.9.2). Catalysed by pyruvate, water dikinase: Arcve_1512.
- Acetyl phosphate => Acetate. Acetyl phosphate + H2O <=> Acetate + Orthophosphate (R00317, EC 3.6.1.7). Catalysed by acylphosphatase: Arcve_0749.
- Acetate <=> Acetyl-CoA. ATP + Acetate + CoA <=> ADP + Acetyl-CoA + Orthophosphate (R00229, EC 6.2.1.13). Catalysed by acetate---CoA ligase (ADP-forming): Arcve_2019.
- Acetate <=> Acetyl adenylate. ATP + Acetate <=> Diphosphate + Acetyl adenylate (R00316, EC 6.2.1.1). Catalysed by acetyl-CoA synthetase: Arcve_0328, Arcve_0887.
- Acetyl adenylate <=> Acetyl-CoA. Acetyl adenylate + CoA <=> AMP + Acetyl-CoA (R00236, EC 6.2.1.1). Catalysed by acetyl-CoA synthetase: Arcve_0328, Arcve_0887.
- Acetyl-CoA => Acetoacetyl-CoA. 2 Acetyl-CoA <=> CoA + Acetoacetyl-CoA (R00238, EC 2.3.1.9). Catalysed by acetyl-CoA C-acetyltransferase: Arcve_2047, Arcve_1460.
- (S)-Malate <=> Pyruvate. (S)-Malate + NAD+ <=> Pyruvate + CO2 + NADH + H+ (R00214, EC 1.1.1.38). Catalysed by malate dehydrogenase (oxaloacetate-decarboxylating): Arcve_1169.
- Pyruvate => Oxaloacetate. ATP + Pyruvate + HCO3- <=> ADP + Orthophosphate + Oxaloacetate (R00344, EC 6.4.1.1). Catalysed by pyruvate carboxylase subunit A: Arcve_1534; pyruvate carboxylase subunit B: Arcve_0062.
- Acetyl-CoA => alpha-Isopropylmalate. alpha-Isopropylmalate + CoA <=> Acetyl-CoA + 3-Methyl-2-oxobutanoic acid + H2O (R01213, EC 2.3.3.13). Catalysed by 2-isopropylmalate synthase: Arcve_1366.
- (S)-Malate <=> Fumarate. (S)-Malate <=> Fumarate + H2O (R01082, EC 4.2.1.2). Catalysed by fumarate hydratase subunit alpha: Arcve_1442; fumarate hydratase subunit beta: Arcve_1441.
- (R)-S-Lactoylglutathione => (R)-Lactate. (R)-S-Lactoylglutathione + H2O <=> Glutathione + (R)-Lactate (R01736, EC 3.1.2.6). Catalysed by hydroxyacylglutathione hydrolase: Arcve_0701, Arcve_1967.

Compounds on the reference map, across all species
Pyruvate; Acetyl-CoA; Acetate; Oxaloacetate; Succinate; Formate; Thiamin diphosphate; Phosphoenolpyruvate; Malonyl-CoA; Acetaldehyde; Fumarate; (S)-Malate; (S)-Lactate; Acetyl phosphate; (R)-Lactate; Acetoacetyl-CoA; (S)-Lactaldehyde; Ethanol; Methylglyoxal; (R)-Lactaldehyde; (R)-2-Hydroxybutane-1,2,4-tricarboxylate; (R)-2-Ethylmalate; alpha-Isopropylmalate; Acetylenedicarboxylate; (R)-S-Lactoylglutathione; 2-Hydroxyethylenedicarboxylate; 2-(alpha-Hydroxyethyl)thiamine diphosphate; Acetyl adenylate; 2-Propylmalate; Enzyme N6-(lipoyl)lysine; Enzyme N6-(dihydrolipoyl)lysine; [Dihydrolipoyllysine-residue acetyltransferase] S-acetyldihydrolipoyllysine

This pathway is Pyruvate metabolism - Archaeoglobus veneficus.
KEGG pathway ave00620
Class: Metabolism > Carbohydrate metabolism

Modules complete in this genome
- CAM (Crassulacean acid metabolism), dark (M00168)
- Pyruvate oxidation, pyruvate => acetyl-CoA (M00307)

Related pathways
- Glycolysis / Gluconeogenesis; Citrate cycle (TCA cycle); Fatty acid biosynthesis; Alanine, aspartate and glutamate metabolism; Glycine, serine and threonine metabolism; Valine, leucine and isoleucine biosynthesis; Lysine biosynthesis; Glyoxylate and dicarboxylate metabolism; Propanoate metabolism; Butanoate metabolism; Nicotinate and nicotinamide metabolism
